DTDP-L-rhamnose biosynthesis in Streptococcus ovuberis

Class: Carbohydrate biosynthesis. Proteins placed by automatic annotation (unreviewed entries).

Other members. Genes: rfbD (HF992_04335, A0A7X6MXA3)
